RNA processing > RNA modification > tRNA methylation > TRM7-TRM732/TRM734 tRNA cytidine/guanosine-methyltransferase complex > component TRM734
Eucalyptus grandis, MapMan bin assignment (PLAZA 5.0)

Identifier: 16.5.7.2.3
Parent bin: RNA processing > RNA modification > tRNA methylation > TRM7-TRM732/TRM734 tRNA cytidine/guanosine-methyltransferase complex

Genes assigned to this bin (1):
- LOC104424636 (WD repeat-containing protein 6)
